AGORA2 Citrobacter amalonaticus YG8: Tetrahydrobiopterin metabolism
Organism: Citrobacter amalonaticus YG8
3 reactions and 2 genes.

1. 6, 7-Dihydropteridine Reductase, EC 1.5.1.34
   6,7-dihydrobiopterin + H+ + NADH => NAD+ + 5,6,7,8-tetrahydrobiopterin  (cytosol)
   Genes: Citrobacter_amalonaticus_YG8__.RAST.CDS.3759
   MetaNetX MNXR97436

2. GTP Cyclohydrolase I, EC 3.5.4.16
   GTP + H2O => 7,8-dihydroneopterin 3-triphosphate(4-) + Formate + H+  (cytosol)
   Genes: Citrobacter_amalonaticus_YG8__.RAST.CDS.4490
   Rhea 17476; KEGG R00424; MetaNetX MNXR100453

3. NADPH:6, 7-Dihydropteridine Oxidoreductase Ec:1.5.1.34
   6,7-dihydrobiopterin + H+ + NADPH => NADP+ + 5,6,7,8-tetrahydrobiopterin  (cytosol)
   Genes: Citrobacter_amalonaticus_YG8__.RAST.CDS.3759
   MetaNetX MNXR105334

Genes: Citrobacter_amalonaticus_YG8__.RAST.CDS.3759, Citrobacter_amalonaticus_YG8__.RAST.CDS.4490